GMP biosynthesis in Glycomyces paridis

Class: Purine metabolism. Proteins placed by automatic annotation (unreviewed entries).

Sub-pathway: GMP from XMP (L-Gln route)
Step 1 of 1: GMP synthase (glutamine-hydrolyzing) (EC 6.3.5.2). Genes: guaA (E9998_14700, A0A4S8PCY4)
  XMP + L-glutamine + ATP + H2O = GMP + L-glutamate + AMP + diphosphate + 2 H(+) [RHEA:11680]
